Gut microbiome atlas model msp_0511: Thiamine metabolism
Organism: unclassified Muribaculaceae (metagenomic species pangenome msp_0511)
7 reactions.
The model file names no subsystems; reactions are grouped by the subsystem or pathway that their identifiers have in BiGG, VMH, KEGG or MetaCyc, so a group may be only a fragment of its pathway.

- ATP + Toxopyrimidine => ADP + 4-Amino-5-phosphomethyl-2-methylpyrimidine in the cytosol. ATP:4-amino-5-hydroxymethyl-2-methylpyrimidine 5-phosphotransferase (EC 2.7.1.49), no gene assigned.
- ATP + 4-Amino-5-phosphomethyl-2-methylpyrimidine <=> ADP + 4-Amino-2-methyl-5-diphosphomethylpyrimidine in the cytosol. ATP:4-amino-2-methyl-5-phosphomethylpyrimidine phosphotransferase (EC 2.7.4.7), no gene assigned.
- H+ + 4-Methyl-5--2-phosphoethyl-thiazole + 4-Amino-2-methyl-5-diphosphomethylpyrimidine <=> PPi + Thiamine phosphate in the cytosol. 2-Methyl-4-amino-5-hydroxymethylpyrimidine-diphosphate:4-methyl-5- (EC 2.5.1.3), no gene assigned.
- ATP + Thiamine phosphate <=> ADP + TPP in the cytosol. ATP:thiamin-phosphate phosphotransferase (EC 2.7.4.16), no gene assigned.
- H2O + TPP => Phosphate + H+ + Thiamine phosphate in the cytosol. Thiamin diphosphate phosphohydrolase (EC 3.6.1.15), no gene assigned.
- H2O + Thiamine phosphate => Phosphate + H+ + Thiamin in the cytosol. thiamin phosphatase, extracellular (EC 3.1.3.-, 3.1.3.2), no gene assigned.
- Pyruvate + H+ + Glyceraldehyde3-phosphate => CO2 + 1-deoxy-D-xylulose5-phosphate in the cytosol. 1-Deoxy-D-xylulose-5-phosphate pyruvate-lyase (carboxylating) (EC 2.2.1.7), no gene assigned.